# Pyrimidine metabolism - Aciduliprofundum sp. MAR08-339
KEGG pathway acf00240
Organism: Aciduliprofundum sp. MAR08-339 (Prokaryotes > Archaea > Thermoplasmatota > Aciduliprofundum)
Derived from the reference map by orthology, which does not show that the pathway is active here.
Class: Metabolism > Nucleotide metabolism

## Pyrimidine ribonucleotide biosynthesis, UMP => UDP/UTP,CDP/CTP (module M00052, complete in this genome)
1. UMP <=> UDP. ATP + UMP <=> ADP + UDP (R00158, EC 2.7.4.22). Catalysed by uridylate kinase: AciM339_1527.
2. UDP <=> UTP. ATP + UDP <=> ADP + UTP (R00156, EC 2.7.4.6). Catalysed by nucleoside-diphosphate kinase: AciM339_1327.
3. UTP => CTP. ATP + UTP + Ammonia <=> ADP + Orthophosphate + CTP (R00571, EC 6.3.4.2). Catalysed by CTP synthase: AciM339_0284. Alternatively: ATP + UTP + L-Glutamine + H2O <=> ADP + Orthophosphate + CTP + L-Glutamate (R00573, EC 6.3.4.2). Catalysed by CTP synthase: AciM339_0284.
4. CTP <=> CDP. ATP + CDP <=> ADP + CTP (R00570, EC 2.7.4.6). Catalysed by nucleoside-diphosphate kinase: AciM339_1327.

## De novo pyrimidine biosynthesis, glutamine (+ PRPP) => UMP (module M00051, partly present)
1. L-Glutamine => Carbamoyl phosphate. Reaction R00575. No gene is listed for this step.
2. Carbamoyl phosphate => N-Carbamoyl-L-aspartate. Carbamoyl phosphate + L-Aspartate <=> Orthophosphate + N-Carbamoyl-L-aspartate (R01397, EC 2.1.3.2). Catalysed by aspartate carbamoyltransferase catalytic subunit: AciM339_1448; aspartate carbamoyltransferase regulatory subunit: AciM339_1447.
3. N-Carbamoyl-L-aspartate <=> (S)-Dihydroorotate. (S)-Dihydroorotate + H2O <=> N-Carbamoyl-L-aspartate (R01993, EC 3.5.2.3). Catalysed by dihydroorotase: AciM339_1058.
4. (S)-Dihydroorotate <=> Orotate. (S)-Dihydroorotate + NAD+ <=> Orotate + H+ + NADH (R01869, EC 1.3.1.14). Catalysed by dihydroorotate dehydrogenase electron transfer subunit: AciM339_0239; dihydroorotate dehydrogenase (NAD+) catalytic subunit: AciM339_0238.
5. Orotate + 5-Phospho-alpha-D-ribose 1-diphosphate <=> Orotidine 5'-phosphate. Orotidine 5'-phosphate + Diphosphate <=> Orotate + 5-Phospho-alpha-D-ribose 1-diphosphate (R01870, EC 2.4.2.10). Catalysed by orotate phosphoribosyltransferase: AciM339_1495.
6. Orotidine 5'-phosphate => UMP. Orotidine 5'-phosphate <=> UMP + CO2 (R00965, EC 4.1.1.23). Catalysed by orotidine-5'-phosphate decarboxylase: AciM339_1466.

## Pyrimidine deoxyribonucleotide biosynthesis, UDP => dTTP (module M00938, partly present)
1. UDP => dUDP. dUDP + Thioredoxin disulfide + H2O <=> Thioredoxin + UDP (R02018, EC 1.17.4.1). Catalysed by ribonucleoside-diphosphate reductase alpha chain: AciM339_0086, AciM339_1486.
2. dUDP <=> dUTP. ATP + dUDP <=> ADP + dUTP (R02331, EC 2.7.4.6). Catalysed by nucleoside-diphosphate kinase: AciM339_1327.
3. dUTP => dUMP. Reaction R02100. No gene is listed for this step.
4. dUMP => dTMP. 5,10-Methylenetetrahydrofolate + dUMP + NADPH + H+ <=> Tetrahydrofolate + dTMP + NADP+ (R06613, EC 2.1.1.148). Catalysed by thymidylate synthase (FAD): AciM339_0519.
5. dTMP => dTDP. ATP + dTMP <=> ADP + dTDP (R02094, EC 2.7.4.9). Catalysed by dTMP kinase: AciM339_0591, AciM339_0808.
6. dTDP <=> dTTP. ATP + dTDP <=> ADP + dTTP (R02093, EC 2.7.4.6). Catalysed by nucleoside-diphosphate kinase: AciM339_1327.

## Deoxyribonucleotide biosynthesis, ADP/GDP/CDP/UDP => dATP/dGTP/dCTP/dUTP (module M00053, partly present)
1. ADP => dADP. dADP + Thioredoxin disulfide + H2O <=> Thioredoxin + ADP (R02017, EC 1.17.4.1). Catalysed by ribonucleoside-diphosphate reductase alpha chain: AciM339_0086, AciM339_1486.
2. dADP => dATP. ATP + dADP <=> ADP + dATP (R01137, EC 2.7.4.6). Catalysed by nucleoside-diphosphate kinase: AciM339_1327.
3. New starting compound: GDP => dGDP. dGDP + Thioredoxin disulfide + H2O <=> GDP + Thioredoxin (R02019, EC 1.17.4.1). Catalysed by ribonucleoside-diphosphate reductase alpha chain: AciM339_0086, AciM339_1486.
4. dGDP => dGTP. ATP + dGDP <=> ADP + dGTP (R01857, EC 2.7.4.6). Catalysed by nucleoside-diphosphate kinase: AciM339_1327.
5. New starting compound: CDP => dCDP. dCDP + Thioredoxin disulfide + H2O <=> Thioredoxin + CDP (R02024, EC 1.17.4.1). Catalysed by ribonucleoside-diphosphate reductase alpha chain: AciM339_0086, AciM339_1486.
6. dCDP <=> dCTP. ATP + dCDP <=> ADP + dCTP (R02326, EC 2.7.4.6). Catalysed by nucleoside-diphosphate kinase: AciM339_1327.
7. New starting compound: UDP => dUDP. Reaction R02018 (AciM339_0086, AciM339_1486), as in step 1 of module M00938.
8. dUDP <=> dUTP. Reaction R02331 (AciM339_1327), as in step 2 of module M00938.

## Further reactions
  UMP => Uracil. UMP + Orthophosphate <=> Uracil + D-Ribose 1,5-bisphosphate (R10838, EC 2.4.2.57). Catalysed by AMP phosphorylase: AciM339_0725.
  Uridine <=> Uracil. Uridine + Orthophosphate <=> Uracil + alpha-D-Ribose 1-phosphate (R01876, EC 2.4.2.3). Catalysed by uridine phosphorylase: AciM339_0448.
  dUMP => dUDP. ATP + dUMP <=> ADP + dUDP (R02098, EC 2.7.4.9). Catalysed by dTMP kinase: AciM339_0591, AciM339_0808.
  Deoxyuridine <=> Uracil. Deoxyuridine + Orthophosphate <=> Uracil + 2-Deoxy-D-ribose 1-phosphate (R02484, EC 2.4.2.3). Catalysed by uridine phosphorylase: AciM339_0448.
  UTP => dUTP. UTP + Formate <=> dUTP + CO2 + H2O (R11635, EC 1.1.98.6). Catalysed by ribonucleoside-triphosphate reductase (formate): AciM339_0527.
  Cytidine => CMP. ATP + Cytidine <=> ADP + CMP (R00513, EC 2.7.1.213). Catalysed by nucleoside kinase: AciM339_0562.
  CMP <=> CDP. ATP + CMP <=> ADP + CDP (R00512, EC 2.7.4.25). Catalysed by CMP/dCMP kinase: AciM339_1124.
  CMP => Cytosine. CMP + Orthophosphate <=> Cytosine + D-Ribose 1,5-bisphosphate (R10837, EC 2.4.2.57). Catalysed by AMP phosphorylase: AciM339_0725.
  dCMP => dUMP. dCMP + H2O <=> dUMP + Ammonia (R01663, EC 3.5.4.12). Catalysed by dCMP deaminase: AciM339_0702.
  dCMP <=> dCDP. ATP + dCMP <=> ADP + dCDP (R01665, EC 2.7.4.25). Catalysed by CMP/dCMP kinase: AciM339_1124.
  2'-Deoxy-5-hydroxymethylcytidine-5'-diphosphate => 2'-Deoxy-5-hydroxymethylcytidine-5'-triphosphate. 2'-Deoxy-5-hydroxymethylcytidine-5'-diphosphate + ATP <=> 2'-Deoxy-5-hydroxymethylcytidine-5'-triphosphate + ADP (R00139, EC 2.7.4.6). Catalysed by nucleoside-diphosphate kinase: AciM339_1327.
  Deoxycytidine => Deoxyuridine. Deoxycytidine + H2O <=> Deoxyuridine + Ammonia (R02485, EC 3.5.4.5). Catalysed by cytidine deaminase: AciM339_1563.
  dCTP => dUTP. dCTP + H2O <=> dUTP + Ammonia (R02325, EC 3.5.4.13). Catalysed by dCTP deaminase: AciM339_1369.
  Cytidine => Uridine. Cytidine + H2O <=> Uridine + Ammonia (R01878, EC 3.5.4.5). Catalysed by cytidine deaminase: AciM339_1563.
  CTP => dCTP. CTP + Formate <=> dCTP + CO2 + H2O (R11636, EC 1.1.98.6). Catalysed by ribonucleoside-triphosphate reductase (formate): AciM339_0527.
  P1,P4-Bis(5'-uridyl) tetraphosphate => UTP. P1,P4-Bis(5'-uridyl) tetraphosphate + H2O <=> UTP + UMP (R00969, EC 3.6.1.17). Catalysed by bis(5'-nucleosidyl)-tetraphosphatase: AciM339_0101.

## Modules complete in this genome
  Pyrimidine ribonucleotide biosynthesis, UMP => UDP/UTP,CDP/CTP (M00052)
  Pentose bisphosphate pathway (nucleoside degradation), archaea, nucleoside/NMP => 3-PGA/glycerone phosphate (M00968)
